A KEGG organism pathway
Organism: Drosophila arizonae (Eukaryotes > Animals > Insects > Diptera)
Genes are placed on KEGG's reference pathway by orthology. The organism may not use every step.

Reaction sequence 1
1. Choline => Choline phosphate. ATP + Choline <=> ADP + Choline phosphate (R01021, EC 2.7.1.32). Catalysed by choline/ethanolamine kinase: 108610475.
2. Choline phosphate => CDP-choline. CTP + Choline phosphate <=> Diphosphate + CDP-choline (R01890, EC 2.7.7.15). Catalysed by choline-phosphate cytidylyltransferase: Pcyt2 (108613613).
3. CDP-choline => Phosphatidylcholine. CDP-choline + 1,2-Diacyl-sn-glycerol <=> CMP + Phosphatidylcholine (R01321, EC 2.7.8.2). Catalysed by choline/ethanolamine phosphotransferase: bbc (108615613).

Reaction sequence 2
1. Ethanolamine => Ethanolamine phosphate. ATP + Ethanolamine <=> ADP + Ethanolamine phosphate (R01468, EC 2.7.1.82). Catalysed by ethanolamine kinase: eas (108619616); choline/ethanolamine kinase: 108610475.
2. Ethanolamine phosphate => CDP-ethanolamine. CTP + Ethanolamine phosphate <=> Diphosphate + CDP-ethanolamine (R02038, EC 2.7.7.14). Catalysed by ethanolamine-phosphate cytidylyltransferase: Pect (108610886).
3. CDP-ethanolamine => Phosphatidylethanolamine. CDP-ethanolamine + 1,2-Diacyl-sn-glycerol <=> CMP + Phosphatidylethanolamine (R02057, EC 2.7.8.1). Catalysed by ethanolaminephosphotransferase: 108609832, 108610048; choline/ethanolamine phosphotransferase: bbc.

Reaction sequence 3 (genes listed for only part of it)
1. Phosphatidate => CDP-diacylglycerol. CTP + Phosphatidate <=> Diphosphate + CDP-diacylglycerol (R01799, EC 2.7.7.41). Catalysed by phosphatidate cytidylyltransferase: Cds (108614374).
2. CDP-diacylglycerol => Phosphatidylserine. Reaction R01800. No gene is listed for this step.
3. Phosphatidylserine => Phosphatidylethanolamine. Phosphatidylserine <=> Phosphatidylethanolamine + CO2 (R02055, EC 4.1.1.65). Catalysed by phosphatidylserine decarboxylase: Pisd (108614693).

Further reactions
* Choline => Acetylcholine. Acetyl-CoA + Choline <=> CoA + Acetylcholine (R01023, EC 2.3.1.6). Catalysed by choline O-acetyltransferase: ChAT (108621686).
* Acetylcholine => Choline. Acetylcholine + H2O <=> Choline + Acetate (R01026, EC 3.1.1.7). Catalysed by acetylcholinesterase: 108611977, 108616561, 108616570, Ace (108619470).
* Phosphatidylcholine => Phosphatidate. Phosphatidylcholine + H2O <=> Phosphatidate + Choline (R01310, EC 3.1.4.4). Catalysed by phospholipase D1/2: Pld (108615652); phospholipase D3/4: 108610721, 108611808.
* Phosphatidate => 1,2-Diacyl-sn-glycerol. Phosphatidate + H2O <=> 1,2-Diacyl-sn-glycerol + Orthophosphate (R02239, EC 3.1.3.4). Catalysed by phospholipid phosphatase: laza (108613956), 108613957, 108613958, 108613959, 108613960, wun (108615761), wun2 (108615762); phosphatidate phosphatase LPIN: Lpin (108615729).
* 1,2-Diacyl-sn-glycerol => Phosphatidate. ATP + 1,2-Diacyl-sn-glycerol <=> ADP + Phosphatidate (R02240, EC 2.7.1.107). Catalysed by diacylglycerol kinase (ATP): 108612699, 108612762, Dgk (108615664), Dgkepsilon (108615756), 108619059.
* Phosphatidylcholine => 1-Acyl-sn-glycero-3-phosphocholine. Phosphatidylcholine + H2O <=> 1-Acyl-sn-glycero-3-phosphocholine + Fatty acid (R01315, EC 3.1.1.4). Catalysed by secretory phospholipase A2: GXIVsPLA2 (108612339), 108616052, sPLA2 (108617017), 108617018, GIIIspla2 (108617885), 108618294; calcium-independent phospholipase A2: iPLA2-VIA (108613870).
* 1-Acyl-sn-glycero-3-phosphocholine => Phosphatidylcholine. Acyl-CoA + 1-Acyl-sn-glycero-3-phosphocholine <=> CoA + Phosphatidylcholine (R01318, EC 2.3.1.23). Catalysed by lysophosphatidylcholine acyltransferase / lyso-PAF acetyltransferase: LPCAT (108618902); lysophospholipid acyltransferase 5: nes (108614140).
* 1-Acyl-sn-glycero-3-phosphocholine => sn-Glycero-3-phosphocholine. 1-Acyl-sn-glycero-3-phosphocholine + H2O <=> sn-Glycero-3-phosphocholine + Fatty acid (R02746, EC 3.1.1.5). Catalysed by lysophospholipase III: 108610575; lysophospholipid hydrolase: sws (108618516).
* sn-Glycero-3-phosphocholine => sn-Glycerol 3-phosphate + Choline. sn-Glycero-3-phosphocholine + H2O <=> Choline + sn-Glycerol 3-phosphate (R01030, EC 3.1.4.2). Catalysed by glycerophosphocholine phosphodiesterase GPCPD1: 108610002, 108612117.
* sn-Glycerol 3-phosphate <=> Glycerone phosphate. sn-Glycerol 3-phosphate + NAD+ <=> Glycerone phosphate + NADH + H+ (R00842, EC 1.1.1.8). Catalysed by glycerol-3-phosphate dehydrogenase (NAD+): Gpdh1 (108611780), Gpdh2 (108615077).
* 1-Acyl-sn-glycerol 3-phosphate => Phosphatidate. Phosphatidate + CoA <=> 1-Acyl-sn-glycerol 3-phosphate + Acyl-CoA (R02241, EC 2.3.1.51). Catalysed by lysophosphatidate acyltransferase: Agpat1 (108619907); lysophospholipid acyltransferase 1/2: oys (108616983); lysophosphatidic acid acyltransferase / lysophosphatidylinositol acyltransferase: 108613591, 108613592.
* sn-Glycerol 3-phosphate <=> Glycerone phosphate. sn-Glycerol 3-phosphate + FAD <=> Glycerone phosphate + FADH2 (R00848, EC 1.1.5.3). Catalysed by glycerol-3-phosphate dehydrogenase: Gpo3 (108611899), Gpo2 (108615859), Gpo1 (108615983).
* sn-Glycerol 3-phosphate => 1-Acyl-sn-glycerol 3-phosphate. sn-Glycerol 3-phosphate + Acyl-CoA <=> 1-Acyl-sn-glycerol 3-phosphate + CoA (R00851, EC 2.3.1.15). Catalysed by glycerol-3-phosphate O-acyltransferase 1/2: mino (108611056); glycerol-3-phosphate O-acyltransferase 3/4: Gpat4 (108617349).
* Phosphatidylcholine => Phosphatidylserine. Phosphatidylcholine + L-Serine <=> Phosphatidylserine + Choline (R07377). Catalysed by phosphatidylserine synthase 1: Pss (108614152).
* 2-Acyl-sn-glycero-3-phosphocholine => sn-Glycero-3-phosphocholine. 2-Acyl-sn-glycero-3-phosphocholine + H2O <=> sn-Glycero-3-phosphocholine + Fatty acid (R02747, EC 3.1.1.5). Catalysed by lysophospholipase II: Apt1 (108613180); lysophospholipid hydrolase: sws.
* Phosphatidylethanolamine => Phosphatidate. Phosphatidylethanolamine + H2O <=> Ethanolamine + Phosphatidate (R02051, EC 3.1.4.4). Catalysed by phospholipase D1/2: Pld; phospholipase D3/4: 108610721, 108611808.
* Phosphatidylethanolamine => Ethanolamine phosphate + 1,2-Diacyl-sn-glycerol. Phosphatidylethanolamine + H2O <=> 1,2-Diacyl-sn-glycerol + Ethanolamine phosphate (R02052, EC 3.1.4.62). Catalysed by ceramide phosphoethanolamine synthase / phosphatidylethanolamine phospholipase C: SMSr (108613579).
* Ethanolamine phosphate => Acetaldehyde. Ethanolamine phosphate + H2O <=> Acetaldehyde + Ammonia + Orthophosphate (R00748, EC 4.2.3.2). Catalysed by ethanolamine-phosphate phospho-lyase: 108619486.
* Phosphatidylethanolamine => 1-Acyl-sn-glycero-3-phosphoethanolamine. Phosphatidylethanolamine + H2O <=> 1-Acyl-sn-glycero-3-phosphoethanolamine + Fatty acid (R02053, EC 3.1.1.4). Catalysed by secretory phospholipase A2: GXIVsPLA2, 108616052, sPLA2, 108617018, GIIIspla2, 108618294; calcium-independent phospholipase A2: iPLA2-VIA.
* 1-Acyl-sn-glycero-3-phosphoethanolamine => sn-Glycero-3-phosphoethanolamine. 1-Acyl-sn-glycero-3-phosphoethanolamine + H2O <=> Fatty acid + sn-Glycero-3-phosphoethanolamine (R03416, EC 3.1.1.5). Catalysed by lysophospholipid hydrolase: sws.
* sn-Glycero-3-phosphoethanolamine => Ethanolamine + sn-Glycerol 3-phosphate. sn-Glycero-3-phosphoethanolamine + H2O <=> Ethanolamine + sn-Glycerol 3-phosphate (R01470, EC 3.1.4.2). Catalysed by glycerophosphocholine phosphodiesterase GPCPD1: 108610002, 108612117.
* 1-Acyl-sn-glycero-3-phosphoethanolamine => Phosphatidylethanolamine. Phosphatidylethanolamine + CoA <=> 1-Acyl-sn-glycero-3-phosphoethanolamine + Acyl-CoA (R04480, EC 2.3.1.23). Catalysed by lysophospholipid acyltransferase 5: nes; lysophospholipid acyltransferase 1/2: oys.
* 2-Acyl-sn-glycero-3-phosphoethanolamine => sn-Glycero-3-phosphoethanolamine. 2-Acyl-sn-glycero-3-phosphoethanolamine + H2O <=> Fatty acid + sn-Glycero-3-phosphoethanolamine (R03417, EC 3.1.1.5). Catalysed by lysophospholipase II: Apt1; lysophospholipid hydrolase: sws.
* CDP-diacylglycerol => Phosphatidylglycerophosphate. CDP-diacylglycerol + sn-Glycerol 3-phosphate <=> CMP + Phosphatidylglycerophosphate (R01801, EC 2.7.8.5). Catalysed by CDP-diacylglycerol---glycerol-3-phosphate 3-phosphatidyltransferase: PGS1 (108617552).
* Monolysocardiolipin => Cardiolipin. Acyl-CoA + Monolysocardiolipin <=> CoA + Cardiolipin (R09037, EC 2.3.1.-). Catalysed by monolysocardiolipin acyltransferase: Taz (108616357).
* CDP-diacylglycerol => 1-Phosphatidyl-D-myo-inositol. CDP-diacylglycerol + myo-Inositol <=> CMP + 1-Phosphatidyl-D-myo-inositol (R01802, EC 2.7.8.11). Catalysed by CDP-diacylglycerol--inositol 3-phosphatidyltransferase: Pis (108619974).
* 1-Acylglycerophosphoinositol => 1-Phosphatidyl-D-myo-inositol. Acyl-CoA + 1-Acylglycerophosphoinositol <=> CoA + 1-Phosphatidyl-D-myo-inositol (R09034, EC 2.3.1.-). Catalysed by lysophospholipid acyltransferase 7: frj (108611287); lysophosphatidic acid acyltransferase / lysophosphatidylinositol acyltransferase: 108613591, 108613592.
* 1-Acyl-sn-glycero-3-phosphoserine => Phosphatidylserine. Acyl-CoA + 1-Acyl-sn-glycero-3-phosphoserine <=> CoA + Phosphatidylserine (R09035, EC 2.3.1.-). Catalysed by lysophospholipid acyltransferase 5: nes; lysophospholipid acyltransferase 1/2: oys.
* 1-Acyl-sn-glycero-3-phosphoglycerol => Phosphatidylglycerol. Acyl-CoA + 1-Acyl-sn-glycero-3-phosphoglycerol <=> CoA + Phosphatidylglycerol (R09036, EC 2.3.1.-). Catalysed by lysophosphatidylcholine acyltransferase / lyso-PAF acetyltransferase: LPCAT.

This pathway is Glycerophospholipid metabolism - Drosophila arizonae.
KEGG pathway daz00564
Class: Metabolism > Lipid metabolism

Modules complete in this genome
* Phosphatidylcholine (PC) biosynthesis, choline => PC (M00090)
* Phosphatidylethanolamine (PE) biosynthesis, ethanolamine => PE (M00092)
